Ligand: ALCAM
Organism: Pan troglodytes

Receptors in cell-cell communication lists:
1. ALCAM: listed by ConnectomeDB2025; inferred from the human pair; PMID 15048703, 23052204
2. CD6: listed by ConnectomeDB2025; inferred from the human pair; PMID 16352806
3. CHL1: listed by ConnectomeDB2025; inferred from the human pair; PMID 31300520
4. L1CAM: listed by ConnectomeDB2025; inferred from the human pair; PMID 31300520
5. NRP1: listed by ConnectomeDB2025; inferred from the human pair; PMID 31300520